export in Chlorella ohadii
Subsystem of Chlorella Ohadii GEM (fayazsoleymani/c_ohadii_GEM), a genome-scale metabolic model of Chlorella ohadii. It holds 41 reactions.
The model file names no subsystems; reactions are grouped by the subsystem or pathway that their identifiers have in BiGG, VMH, KEGG or MetaCyc, so a group may be only a fragment of its pathway.

Boundary reactions, extracellular, leaves the system: FA 16:1(7Z) chain; FA 16:1(3E) chain; FA 16:2(7Z,10Z) chain; FA 16:3(7Z,10Z,13Z) chain; FA 16:3(4Z,7Z,10Z) chain; FA 16:4(4Z,7Z,10Z,13Z) chain; FA 18:0 chain; FA 18:1(9Z) chain; FA 18:2(9Z,12Z) chain; FA 18:3(9Z,12Z,15Z) chain; FA 18:3(5Z,9Z,12Z) chain; FA 18:4(5Z,9Z,12Z,15Z) chain; fatty acid backbone; LPA backbone; PA backbone; PA backbone; PA backbone; PA backbone; DG backbone; DG backbone; DG backbone; DG backbone; MGDG backbone; MGDG C34 backbone; DGDG backbone; DGDG C34 backbone; CDP-DG backbone; PGP backbone; PG backbone; PG backbone; SQDG backbone; SQDG backbone; SQDG backbone; PI backbone; PE backbone; Lipid backbone; Lipid chain; Lipid; Starch.
Boundary reactions, cytoplasm, leaves the system: lutein; acetate.